Peptidoglycan biosynthesis in Kosakonia oryziphila

Class: Cell wall biogenesis. Proteins placed by automatic annotation (unreviewed entries).

Member: D-alanine--D-alanine ligase (EC 6.3.2.4). Genes: ddl (GA0061070_1001167, A0A1C3Z532), ddl (GA0061070_101556, A0A1C4DBP3)
  2 D-alanine + ATP = D-alanyl-D-alanine + ADP + phosphate + H(+) [RHEA:11224]
Member: UDP-N-acetylmuramate dehydrogenase (EC 1.3.1.98). Genes: murB (GA0061070_10919, A0A1C4GN18)
  UDP-N-acetyl-alpha-D-muramate + NADP(+) = UDP-N-acetyl-3-O-(1-carboxyvinyl)-alpha-D-glucosamine + NADPH + H(+) [RHEA:12248]
Member: glutamate racemase (EC 5.1.1.3). Genes: murI (GA0061070_10691, A0A1C4GHB6)
  L-glutamate = D-glutamate [RHEA:12813]
Member: UDP-N-acetylmuramoyl-L-alanine--D-glutamate ligase (EC 6.3.2.9). Genes: murD (GA0061070_1001163, A0A1C3Z4Y0)
  UDP-N-acetyl-alpha-D-muramoyl-L-alanine + D-glutamate + ATP = UDP-N-acetyl-alpha-D-muramoyl-L-alanyl-D-glutamate + ADP + phosphate + H(+) [RHEA:16429]
Member: UDP-N-acetylglucosamine 1-carboxyvinyltransferase (EC 2.5.1.7). Genes: murA (GA0061070_10242, A0A1C4EJF8)
  phosphoenolpyruvate + UDP-N-acetyl-alpha-D-glucosamine = UDP-N-acetyl-3-O-(1-carboxyvinyl)-alpha-D-glucosamine + phosphate [RHEA:18681]
Member: UDP-N-acetylmuramate--L-alanine ligase (EC 6.3.2.8). Genes: murC (GA0061070_1001166, A0A1C3Z5D1)
  UDP-N-acetyl-alpha-D-muramate + L-alanine + ATP = UDP-N-acetyl-alpha-D-muramoyl-L-alanine + ADP + phosphate + H(+) [RHEA:23372]
Member: UDP-N-acetylmuramoyl-L-alanyl-D-glutamate--2,6-diaminopimelate ligase (EC 6.3.2.13). Genes: murE (GA0061070_1001160, A0A1C3Z4P4)
  UDP-N-acetyl-alpha-D-muramoyl-L-alanyl-D-glutamate + meso-2,6-diaminopimelate + ATP = UDP-N-acetyl-alpha-D-muramoyl-L-alanyl-gamma-D-glutamyl-meso-2,6-diaminopimelate + ADP + phosphate + H(+) [RHEA:23676]
Member: peptidoglycan glycosyltransferase (EC 2.4.99.28). Genes: ftsW (GA0061070_1001164, A0A1C3Z5B4), GA0061070_1001215 (A0A1C3Z9J0), mrdB (GA0061070_100311, A0A1C3ZW33), mtgA (GA0061070_102420, A0A1C4EJT3), GA0061070_104516 (A0A1C4FWS0), GA0061070_10472 (A0A1C4FZ07)
  [GlcNAc-(1->4)-Mur2Ac(oyl-L-Ala-gamma-D-Glu-L-Lys-D-Ala-D-Ala)](n)-di-trans,octa-cis-undecaprenyl diphosphate + beta-D-GlcNAc-(1->4)-Mur2Ac(oyl-L-Ala-gamma-D-Glu-L-Lys-D-Ala-D-Ala)-di-trans,octa-cis-undecaprenyl diphosphate = [GlcNAc-(1->4)-Mur2Ac(oyl-L-Ala-gamma-D-Glu-L-Lys-D-Ala-D-Ala)](n+1)-di-trans,octa-cis-undecaprenyl diphosphate + di-trans,octa-cis-undecaprenyl diphosphate + H(+) [RHEA:23708]
Member: UDP-N-acetylmuramoyl-tripeptide--D-alanyl-D-alanine ligase (EC 6.3.2.10). Genes: murF (GA0061070_1001161, A0A1C3Z4M6)
  D-alanyl-D-alanine + UDP-N-acetyl-alpha-D-muramoyl-L-alanyl-gamma-D-glutamyl-meso-2,6-diaminopimelate + ATP = UDP-N-acetyl-alpha-D-muramoyl-L-alanyl-gamma-D-glutamyl-meso-2,6-diaminopimeloyl-D-alanyl-D-alanine + ADP + phosphate + H(+) [RHEA:28374]
Member: phospho-N-acetylmuramoyl-pentapeptide-transferase (EC 2.7.8.13). Genes: mraY (GA0061070_1001162, A0A1C3Z500)
  UDP-N-acetyl-alpha-D-muramoyl-L-alanyl-gamma-D-glutamyl-meso-2,6-diaminopimeloyl-D-alanyl-D-alanine + di-trans,octa-cis-undecaprenyl phosphate = di-trans,octa-cis-undecaprenyl diphospho-N-acetyl-alpha-D-muramoyl-L-alanyl-D-glutamyl-meso-2,6-diaminopimeloyl-D-alanyl-D-alanine + UMP [RHEA:28386]
Member: undecaprenyldiphospho-muramoylpentapeptide beta-N-acetylglucosaminyltransferase (EC 2.4.1.227). Genes: murG (GA0061070_1001165, A0A1C3Z551)
  di-trans,octa-cis-undecaprenyl diphospho-N-acetyl-alpha-D-muramoyl-L-alanyl-D-glutamyl-meso-2,6-diaminopimeloyl-D-alanyl-D-alanine + UDP-N-acetyl-alpha-D-glucosamine = di-trans,octa-cis-undecaprenyl diphospho-[N-acetyl-alpha-D-glucosaminyl-(1->4)]-N-acetyl-alpha-D-muramoyl-L-alanyl-D-glutamyl-meso-2,6-diaminopimeloyl-D-alanyl-D-alanine + UDP + H(+) [RHEA:31227]
Other members. Genes: ftsI (GA0061070_1001159, A0A1C3Z4J4), GA0061070_10039 (A0A1C3ZVL6), mrdA (GA0061070_100312, A0A1C3ZVR7), GA0061070_10143 (A0A1C4CZE4), GA0061070_101428 (A0A1C4D1H7), GA0061070_101738 (A0A1C4DN03), GA0061070_101866 (A0A1C4DUD5), ftsI (GA0061070_102727, A0A1C4EV67), GA0061070_103013 (A0A1C4F1J1), GA0061070_103318 (A0A1C4F8Z2), murJ (GA0061070_103838, A0A1C4FL19), GA0061070_104618 (A0A1C4FYI0), GA0061070_10803 (A0A1C4GKZ7)
